# Penicillin and cephalosporin biosynthesis - Vagococcus carniphilus
KEGG pathway vcp00311
Organism: Vagococcus carniphilus (Prokaryotes > Bacteria > Bacilli > Vagococcus)
Derived from the reference map by orthology, which does not show that the pathway is active here.
Only part of this genome's gene assignments is listed here.
Class: Metabolism > Biosynthesis of other secondary metabolites

## Reactions
- Penicillin => 6-Aminopenicillanate. Penicillin + H2O <=> Carboxylate + 6-Aminopenicillanate (R02170, EC 3.5.1.11). Catalysed by penicillin V amidase: H9L18_10830.
- Penicillin => Penicilloic acid. Penicillin + H2O <=> Penicilloic acid (R06363, EC 3.5.2.6). Catalysed by beta-lactamase class A: H9L18_08220.
